Pathway: Starch and sucrose metabolism - Roseibium algicola
KEGG pathway lagg00500
Organism: Roseibium algicola (Prokaryotes > Bacteria > Alphaproteobacteria > Roseibium)
Genes are placed on KEGG's reference pathway by orthology. The organism may not use every step.
Class: Metabolism > Carbohydrate metabolism

[Reactions]
  D-Glucose 1-phosphate => UDP-glucose. UTP + D-Glucose 1-phosphate <=> Diphosphate + UDP-glucose (R00289, EC 2.7.7.9). Catalysed by UTP--glucose-1-phosphate uridylyltransferase: B0E33_26620.
  D-Glucose 1-phosphate <=> D-Glucose 6-phosphate (R08639, EC 5.4.2.2). Catalysed by phosphomannomutase / phosphoglucomutase: B0E33_07880.
  D-Glucose 1-phosphate => CDP-glucose. CTP + D-Glucose 1-phosphate <=> Diphosphate + CDP-glucose (R00956, EC 2.7.7.33). Catalysed by glucose-1-phosphate cytidylyltransferase: B0E33_28735.
  D-Glucose => D-Glucose 6-phosphate. ATP + D-Glucose <=> ADP + D-Glucose 6-phosphate (R00299, EC 2.7.1.2). Catalysed by glucokinase: B0E33_07985, B0E33_11165.
  D-Glucose 6-phosphate <=> D-Fructose 6-phosphate (R00771, EC 5.3.1.9). Catalysed by glucose-6-phosphate isomerase: B0E33_21810.
  alpha,alpha-Trehalose => alpha,alpha'-Trehalose 6-phosphate. alpha,alpha-Trehalose + Protein N(pi)-phospho-L-histidine <=> alpha,alpha'-Trehalose 6-phosphate + Protein histidine (R02780, EC 2.7.1.201). Catalysed by sugar PTS system EIIA component: B0E33_27700.
  Cellobiose => D-Glucose. Cellobiose + H2O <=> 2 D-Glucose (R00306, EC 3.2.1.21). Catalysed by beta-glucosidase: B0E33_21375.
  Cellulose => Cellodextrin. Cellulose + H2O <=> Cellulose + Cellodextrin (R11307, EC 3.2.1.4). Catalysed by endoglucanase: B0E33_04420.
  Cellodextrin => Cellobiose + D-Glucose. Cellodextrin + (n-2) H2O <=> (n-2) D-Glucose + Cellobiose (R02887, EC 3.2.1.21). Catalysed by beta-glucosidase: B0E33_21375.
  Cellodextrin <=> Cellobiose (R11308, EC 3.2.1.4). Catalysed by endoglucanase: B0E33_04420.
  Maltose => D-Glucose. Maltose + H2O <=> 2 D-Glucose (R00028, EC 3.2.1.20). Catalysed by alpha-glucosidase: B0E33_07325, B0E33_15425.
  Maltose => Maltose 6'-phosphate. Protein N(pi)-phospho-L-histidine + Maltose <=> Protein histidine + Maltose 6'-phosphate (R04111, EC 2.7.1.208). Catalysed by sugar PTS system EIIA component: B0E33_27700.
  Sucrose 6'-phosphate => Sucrose. Sucrose 6'-phosphate + H2O <=> Sucrose + Orthophosphate (R00805, EC 3.1.3.24). Catalysed by sucrose-6-phosphatase: B0E33_03125.
  Sucrose => D-Glucose + D-Fructose. Sucrose + H2O <=> D-Fructose + D-Glucose (R00801, EC 3.2.1.20, 3.2.1.26). Catalysed by alpha-glucosidase: B0E33_07325, B0E33_15425; beta-fructofuranosidase: B0E33_03130.
  D-Fructose => D-Fructose 6-phosphate. ATP + D-Fructose <=> ADP + D-Fructose 6-phosphate (R00760, EC 2.7.1.4). Catalysed by fructokinase: B0E33_00050, B0E33_21850.
  Sucrose 6-phosphate => D-Fructose + D-Glucose 6-phosphate. Sucrose 6-phosphate + H2O <=> D-Fructose + D-Glucose 6-phosphate (R03921, EC 3.2.1.26). Catalysed by beta-fructofuranosidase: B0E33_03130.
  UDP-glucose => Cellulose. UDP-glucose + Cellulose <=> UDP + Cellulose (R02889, EC 2.4.1.12). Catalysed by cellulose synthase (UDP-forming): B0E33_18265.
  beta-D-Glucoside => D-Glucose. beta-D-Glucoside + H2O <=> D-Glucose + ROH (R03527, EC 3.2.1.21). Catalysed by beta-glucosidase: B0E33_21375.
